L-arginine biosynthesis in Luteibaculum oceani

Class: Amino-acid biosynthesis. Proteins placed by automatic annotation (unreviewed entries).

Sub-pathway: carbamoyl phosphate from bicarbonate
Step 1 of 1: carbamoyl-phosphate synthase (glutamine-hydrolyzing) (EC 6.3.5.5). Genes: carA (FRX97_08900, A0A5C6UZU7)
  hydrogencarbonate + L-glutamine + 2 ATP + H2O = carbamoyl phosphate + L-glutamate + 2 ADP + phosphate + 2 H(+) [RHEA:18633]
  L-glutamine + H2O = L-glutamate + NH4(+) [RHEA:15889]
